# Thiamine metabolism - Limosilactobacillus pontis
KEGG pathway lpon00730
Organism: Limosilactobacillus pontis (Prokaryotes > Bacteria > Bacilli > Limosilactobacillus)
Derived from the reference map by orthology, which does not show that the pathway is active here.
Class: Metabolism > Metabolism of cofactors and vitamins

Thiamine salvage pathway, HMP/HET => TMP (module M00899, partly present):
(1) 5-(2-Hydroxyethyl)-4-methylthiazole => 4-Methyl-5-(2-phosphooxyethyl)thiazole. ATP + 5-(2-Hydroxyethyl)-4-methylthiazole <=> ADP + 4-Methyl-5-(2-phosphooxyethyl)thiazole (R04448, EC 2.7.1.50). Catalysed by hydroxyethylthiazole kinase: LP475_04100.
(2) New starting compound: 4-Amino-5-hydroxymethyl-2-methylpyrimidine => 4-Amino-2-methyl-5-(phosphooxymethyl)pyrimidine. ATP + 4-Amino-5-hydroxymethyl-2-methylpyrimidine <=> ADP + 4-Amino-2-methyl-5-(phosphooxymethyl)pyrimidine (R03471, EC 2.7.1.49). Catalysed by hydroxymethylpyrimidine/phosphomethylpyrimidine kinase: thiD (LP475_05920).
(3) 4-Amino-2-methyl-5-(phosphooxymethyl)pyrimidine => 4-Amino-5-hydroxymethyl-2-methylpyrimidine diphosphate. ATP + 4-Amino-2-methyl-5-(phosphooxymethyl)pyrimidine <=> ADP + 4-Amino-5-hydroxymethyl-2-methylpyrimidine diphosphate (R04509, EC 2.7.4.7). Catalysed by hydroxymethylpyrimidine/phosphomethylpyrimidine kinase: thiD.
(4) 4-Amino-5-hydroxymethyl-2-methylpyrimidine diphosphate + 4-Methyl-5-(2-phosphooxyethyl)thiazole => Thiamin monophosphate. Reaction R03223. No gene is listed for this step.

Further reactions:
- Adenylyl-[sulfur-carrier protein] => Thiocarboxy-[sulfur-carrier protein]. [Enzyme]-S-sulfanylcysteine + Adenylyl-[sulfur-carrier protein] + Reduced acceptor <=> AMP + Thiocarboxy-[sulfur-carrier protein] + [Enzyme]-cysteine + Acceptor (R07461, EC 2.8.1.4). Catalysed by tRNA uracil 4-sulfurtransferase: thiI (LP475_02630).
- Thiamin monophosphate => Thiamine. Thiamin monophosphate + H2O <=> Thiamine + Orthophosphate (R02135, EC 3.1.3.100). Catalysed by ribosome biogenesis GTPase / thiamine phosphate phosphatase: rsgA (LP475_05440).
- Thiamine => Thiamin diphosphate. ATP + Thiamine <=> AMP + Thiamin diphosphate (R00619, EC 2.7.6.2). Catalysed by thiamine pyrophosphokinase: LP475_05430.
- Thiamin diphosphate => Thiamin monophosphate. Thiamin diphosphate + H2O <=> Thiamin monophosphate + Orthophosphate (R00615, EC 3.6.1.-). Catalysed by ribosome biogenesis GTPase / thiamine phosphate phosphatase: rsgA.
- Thiamin diphosphate => Thiamin triphosphate. Thiamin diphosphate + ADP <=> Thiamin triphosphate + AMP (R11319, EC 2.7.4.3). Catalysed by adenylate kinase: LP475_06620.
- D-Glyceraldehyde 3-phosphate + Pyruvate => 1-Deoxy-D-xylulose 5-phosphate. Pyruvate + D-Glyceraldehyde 3-phosphate <=> 1-Deoxy-D-xylulose 5-phosphate + CO2 (R05636, EC 2.2.1.7). Catalysed by 1-deoxy-D-xylulose-5-phosphate synthase: LP475_04330.
- [Enzyme]-cysteine + L-Cysteine => [Enzyme]-S-sulfanylcysteine. [Enzyme]-cysteine + L-Cysteine <=> [Enzyme]-S-sulfanylcysteine + L-Alanine (R07460, EC 2.8.1.7). Catalysed by cysteine desulfurase: LP475_02625, LP475_03200.
